GDP-mannose biosynthesis in Ectocarpus subulatus
Subsystem of phaeogem Ectocarpus subulatus, a genome-scale metabolic model of Ectocarpus subulatus. It holds 3 reactions and 20 genes.

- α-D-glucose 6-phosphate <-> β-D-fructofuranose 6-phosphate in the cytosol. beta-D-Glucose 6-phosphate ketol-isomerase, encoded by (EsuBft967_7) or (EsuBft63_27) or (EsuBft2514_2) or (EsuBft1651_2) or (EsuBft2331_2) or (EsuBft967_8) or (EsuBft967_9) or (EsuBft967_11) or (EsuBft967_10) or (EsuBft691_7).
- D-mannopyranose 6-phosphate <-> β-D-fructofuranose 6-phosphate in the cytosol. D-mannose-6-phosphate aldose-ketose-isomerase, encoded by (EsuBft573_11) or (EsuBft909_7) or (EsuBft44_7) or (EsuBft573_9) or (EsuBft573_9 and EsuBft573_11 and EsuBft909_7 and EsuBft44_7) or (EsuBft44_8) or (EsuBft909_8).
- α-D-mannose 1-phosphate <-> D-mannopyranose 6-phosphate in the cytosol. D-Mannose 6-phosphate 1,6-phosphomutase, encoded by (EsuBft1795_2) or (EsuBft1795_3) or (EsuBft1795_4) or (EsuBft1795_5).